# Cellular respiration > glycolysis > methylglyoxal degradation > D-lactate dehydrogenase

Organism: Ceratophyllum demersum
Source: MapMan bin assignment (PLAZA 5.0)

Genes assigned to this bin (1):
- CDE07G2068

Identifier: 2.1.2.4
Parent bin: Cellular respiration > glycolysis > methylglyoxal degradation
